# Phenylalanine, tyrosine and tryptophan biosynthesis - Pelosinus sp. UFO1
KEGG pathway puf00400
Organism: Pelosinus sp. UFO1 (Prokaryotes > Bacteria > other Bacillota > Pelosinus)
Genes are placed on KEGG's reference pathway by orthology. The organism may not use every step.
Class: Metabolism > Amino acid metabolism

Tryptophan biosynthesis, chorismate => tryptophan (module M00023, complete in this genome)
1. Chorismate => Anthranilate. Chorismate + Ammonia <=> Anthranilate + Pyruvate + H2O (R00985, EC 4.1.3.27). Catalysed by anthranilate synthase component I: UFO1_2793; anthranilate synthase component II: UFO1_2792. Alternatively: Chorismate + L-Glutamine <=> Anthranilate + Pyruvate + L-Glutamate (R00986, EC 4.1.3.27). Catalysed by anthranilate synthase component I: UFO1_2793; anthranilate synthase component II: UFO1_2792.
2. Anthranilate <=> N-(5-Phospho-D-ribosyl)anthranilate. N-(5-Phospho-D-ribosyl)anthranilate + Diphosphate <=> Anthranilate + 5-Phospho-alpha-D-ribose 1-diphosphate (R01073, EC 2.4.2.18). Catalysed by anthranilate phosphoribosyltransferase: UFO1_2798.
3. N-(5-Phospho-D-ribosyl)anthranilate <=> 1-(2-Carboxyphenylamino)-1-deoxy-D-ribulose 5-phosphate (R03509, EC 5.3.1.24). Catalysed by phosphoribosylanthranilate isomerase: UFO1_2797.
4. 1-(2-Carboxyphenylamino)-1-deoxy-D-ribulose 5-phosphate <=> Indoleglycerol phosphate. 1-(2-Carboxyphenylamino)-1-deoxy-D-ribulose 5-phosphate <=> Indoleglycerol phosphate + CO2 + H2O (R03508, EC 4.1.1.48). Catalysed by indole-3-glycerol phosphate synthase: UFO1_2796.
5. Indoleglycerol phosphate <=> L-Tryptophan. L-Serine + Indoleglycerol phosphate <=> L-Tryptophan + D-Glyceraldehyde 3-phosphate + H2O (R02722, EC 4.2.1.20). Catalysed by tryptophan synthase alpha chain: UFO1_2794; tryptophan synthase beta chain: UFO1_2795.

Shikimate pathway, phosphoenolpyruvate + erythrose-4P => chorismate (module M00022, partly present)
1. Phosphoenolpyruvate + D-Erythrose 4-phosphate => 2-Dehydro-3-deoxy-D-arabino-heptonate 7-phosphate. Phosphoenolpyruvate + D-Erythrose 4-phosphate + H2O <=> 2-Dehydro-3-deoxy-D-arabino-heptonate 7-phosphate + Orthophosphate (R01826, EC 2.5.1.54). Catalysed by 3-deoxy-7-phosphoheptulonate synthase: UFO1_1512, UFO1_2019, UFO1_2800.
2. 2-Dehydro-3-deoxy-D-arabino-heptonate 7-phosphate => 3-Dehydroquinate. 2-Dehydro-3-deoxy-D-arabino-heptonate 7-phosphate <=> 3-Dehydroquinate + Orthophosphate (R03083, EC 4.2.3.4). Catalysed by 3-dehydroquinate synthase: UFO1_2234.
3. 3-Dehydroquinate <=> 3-Dehydroshikimate. 3-Dehydroquinate <=> 3-Dehydroshikimate + H2O (R03084, EC 4.2.1.10). Catalysed by 3-dehydroquinate dehydratase II: UFO1_1938.
4. 3-Dehydroshikimate <=> Shikimate. Reaction R02413. No gene is listed for this step.
5. Shikimate => Shikimate 3-phosphate. ATP + Shikimate <=> ADP + Shikimate 3-phosphate (R02412, EC 2.7.1.71). Catalysed by shikimate kinase: UFO1_2235, UFO1_2802.
6. Shikimate 3-phosphate <=> 5-O-(1-Carboxyvinyl)-3-phosphoshikimate. Phosphoenolpyruvate + Shikimate 3-phosphate <=> Orthophosphate + 5-O-(1-Carboxyvinyl)-3-phosphoshikimate (R03460, EC 2.5.1.19). Catalysed by 3-phosphoshikimate 1-carboxyvinyltransferase: UFO1_2020.
7. 5-O-(1-Carboxyvinyl)-3-phosphoshikimate => Chorismate. 5-O-(1-Carboxyvinyl)-3-phosphoshikimate <=> Chorismate + Orthophosphate (R01714, EC 4.2.3.5). Catalysed by chorismate synthase: UFO1_2801.

Phenylalanine biosynthesis, chorismate => phenylpyruvate => phenylalanine (module M00024, partly present)
1. Chorismate <=> Prephenate (R01715, EC 5.4.99.5). Catalysed by chorismate mutase: UFO1_2668; chorismate mutase: UFO1_2032.
2. Prephenate => Phenylpyruvate. Prephenate <=> Phenylpyruvate + H2O + CO2 (R01373, EC 4.2.1.51). Catalysed by prephenate dehydratase: UFO1_2791.
3. Phenylpyruvate <=> L-Phenylalanine. L-Phenylalanine + 2-Oxoglutarate <=> Phenylpyruvate + L-Glutamate (R00694, EC 2.6.1.1, 2.6.1.9). Catalysed by histidinol-phosphate aminotransferase: UFO1_1374; aspartate aminotransferase: UFO1_1459.

Tyrosine biosynthesis, chorismate => HPP => tyrosine (module M00025, partly present)
1. Chorismate <=> Prephenate. Reaction R01715 (UFO1_2668, UFO1_2032), as in step 1 of module M00024.
2. Prephenate <=> 3-(4-Hydroxyphenyl)pyruvate. Prephenate + NAD+ <=> 3-(4-Hydroxyphenyl)pyruvate + CO2 + NADH + H+ (R01728, EC 1.3.1.12). Catalysed by prephenate dehydrogenase: UFO1_1513.
3. 3-(4-Hydroxyphenyl)pyruvate <=> L-Tyrosine. L-Tyrosine + 2-Oxoglutarate <=> 3-(4-Hydroxyphenyl)pyruvate + L-Glutamate (R00734, EC 2.6.1.1, 2.6.1.9). Catalysed by histidinol-phosphate aminotransferase: UFO1_1374; aspartate aminotransferase: UFO1_1459.

Further reactions
L-Arogenate => L-Phenylalanine. L-Arogenate <=> L-Phenylalanine + H2O + CO2 (R00691, EC 4.2.1.51). Catalysed by prephenate dehydratase: UFO1_2791.
Indoleglycerol phosphate <=> Indole. Indoleglycerol phosphate <=> Indole + D-Glyceraldehyde 3-phosphate (R02340, EC 4.2.1.20). Catalysed by tryptophan synthase alpha chain: UFO1_2794; tryptophan synthase beta chain: UFO1_2795.
Indole => L-Tryptophan. L-Serine + Indole <=> L-Tryptophan + H2O (R00674, EC 4.2.1.20). Catalysed by tryptophan synthase alpha chain: UFO1_2794; tryptophan synthase beta chain: UFO1_2795.

Modules complete in this genome
Tryptophan biosynthesis, chorismate => tryptophan (M00023)
